# Lj1g3v3342760 targets

Organism: Lotus japonicus
Source: PlantRegMap
Method: promoter motif matches that lie in conserved elements or pass the FunTFBS conservation filter

Targets with a functional binding site (FunTFBS) (93):
Lj0g3v0002899, Lj0g3v0016359, Lj0g3v0065359, Lj0g3v0083059, Lj0g3v0107259, Lj0g3v0114859, Lj0g3v0133119, Lj0g3v0136809, Lj0g3v0144669, Lj0g3v0177959, Lj0g3v0177969, Lj0g3v0204069, Lj0g3v0215819, Lj0g3v0223439, Lj0g3v0224259, Lj0g3v0231829, Lj0g3v0238099, Lj0g3v0240289, Lj0g3v0240879, Lj0g3v0244699, Lj0g3v0244859, Lj0g3v0251229, Lj0g3v0256569, Lj0g3v0258539, Lj0g3v0261339,
Lj0g3v0272449, Lj0g3v0288329, Lj0g3v0292599, Lj0g3v0298539, Lj0g3v0320769, Lj0g3v0332409, Lj0g3v0336199, Lj0g3v0343369, Lj0g3v0349279, Lj0g3v0361189, Lj0g3v0364039, Lj1g3v0786220, Lj1g3v1073600, Lj1g3v1289190, Lj1g3v1465210, Lj1g3v1991480, Lj1g3v2036390, Lj1g3v2239520, Lj1g3v3137820.2, Lj1g3v3716740, Lj1g3v3975500, Lj1g3v4037150, Lj1g3v4107170, Lj1g3v4528390, Lj1g3v4717480,
Lj2g3v0205800, Lj2g3v1024320, Lj2g3v1068390, Lj2g3v1182690, Lj2g3v1239960, Lj2g3v1415250, Lj2g3v1415260, Lj2g3v1968410, Lj2g3v2554860, Lj2g3v2877220, Lj2g3v2958540, Lj2g3v2958550, Lj2g3v2974840, Lj3g3v0461420, Lj3g3v0461440, Lj3g3v0463670, Lj3g3v2040010, Lj3g3v2737460, Lj3g3v2960710, Lj3g3v2971780.2, Lj4g3v0472850, Lj4g3v0620430, Lj4g3v0975500, Lj4g3v1414220, Lj4g3v2092570,
Lj4g3v2290290, Lj4g3v2800560, Lj4g3v3099250, Lj5g3v0433460, Lj5g3v0433470, Lj5g3v0586580, Lj5g3v0616010, Lj5g3v0999930, Lj5g3v1302270, Lj5g3v1696790, Lj5g3v1697170, Lj5g3v1853130, Lj5g3v2099690, Lj6g3v0366940, Lj6g3v0366950, Lj6g3v0802190, Lj6g3v1269750, Lj6g3v2221990

Targets with a motif in a conserved element (320):
Lj3g3v3599400, Lj1g3v1721250, Lj0g3v0169349, Lj0g3v0340829, Lj0g3v0324969, Lj5g3v0412360, Lj2g3v3224140, Lj0g3v0311229, Lj0g3v0355329, Lj0g3v0015759, Lj0g3v0293239, Lj0g3v0356919, Lj0g3v0343759, Lj0g3v0348359, Lj0g3v0311399, Lj0g3v0210959, Lj0g3v0050829, Lj2g3v0192010, Lj0g3v0250299, Lj0g3v0301559, Lj0g3v0354079, Lj0g3v0334759, Lj0g3v0290299, Lj4g3v0484750, Lj2g3v1389100,
Lj4g3v1635360, Lj2g3v2125740, Lj0g3v0296989, Lj1g3v0116530, Lj0g3v0315079, Lj2g3v3224170, Lj0g3v0142749, Lj0g3v0327939, Lj0g3v0169379, Lj1g3v2610280, Lj0g3v0299609, Lj2g3v2125270, Lj0g3v0242939, Lj0g3v0316729, Lj0g3v0335569, Lj0g3v0341809, Lj0g3v0306919, Lj0g3v0296249, Lj0g3v0249129, Lj0g3v0339249, Lj0g3v0356029, Lj0g3v0327899, Lj3g3v0381580, Lj0g3v0257749, Lj0g3v0338529,
Lj0g3v0314319, Lj1g3v0116510, Lj0g3v0245539, Lj0g3v0349839, Lj0g3v0289429, Lj0g3v0319639, Lj0g3v0121549, Lj0g3v0340899, Lj4g3v0386180, Lj0g3v0361489, Lj0g3v0346719, Lj0g3v0300199, Lj0g3v0347239, Lj0g3v0119719, Lj1g3v4835170, Lj4g3v1736220, Lj0g3v0275889, Lj1g3v0129990, Lj0g3v0325229, Lj5g3v1498060, Lj0g3v0341489, Lj3g3v0948530, Lj0g3v0325049, Lj0g3v0339889, Lj0g3v0330429,
Lj4g3v1635370, Lj0g3v0328859, Lj0g3v0294169, Lj1g3v4012910, Lj0g3v0309969, Lj1g3v3918100, Lj0g3v0320739, Lj1g3v4690470, Lj0g3v0325759, Lj4g3v2263870, Lj0g3v0334479, Lj0g3v0296809, Ljchlorog3v0013370, Lj4g3v2823330, Lj1g3v1798590, Lj0g3v0351029, Lj0g3v0209869, Lj0g3v0301059, Lj4g3v2227880, Lj6g3v1984540, Lj0g3v0290889, Lj0g3v0257759, Lj0g3v0291729, Lj0g3v0289869, Lj6g3v2218740,
Lj2g3v0855210, Lj1g3v0129960, Lj2g3v2125770, Lj0g3v0349629, Lj0g3v0316629, Lj0g3v0335119, Lj0g3v0258299, Lj0g3v0284749, Lj0g3v0340879, Lj0g3v0308699, Lj4g3v2227820, Lj2g3v1351550, Lj1g3v1784210, Lj0g3v0341049, Lj0g3v0319799, Lj0g3v0341599, Lj1g3v0129870, Lj0g3v0129319, Lj0g3v0292949, Lj2g3v2125290, Lj2g3v2365790, Lj0g3v0326349, Lj1g3v1819820, Lj0g3v0335509, Lj0g3v0088699,
Lj0g3v0310429, Lj5g3v2292550, Lj2g3v2125300, Lj0g3v0305669, Lj1g3v0128920, Lj0g3v0346709, Lj1g3v1798600, Lj0g3v0340759, Lj0g3v0303149, Lj0g3v0325219, Lj0g3v0304929, Lj5g3v0108140, Lj3g3v0681310, Lj1g3v0984370, Lj0g3v0346959, Lj2g3v0911740, Lj3g3v2888460, Lj4g3v0975490, Lj0g3v0303439, Lj0g3v0341709, Lj6g3v2134260, Lj0g3v0354439, Lj4g3v1287280, Lj4g3v1855740, Lj1g3v1788350,
Lj0g3v0332559, Lj0g3v0354269, Lj4g3v2288080, Lj1g3v0129940, Lj0g3v0303179, Lj3g3v1451440, Lj0g3v0336169, Lj0g3v0306699, Lj2g3v0856550, Lj3g3v0681350, Lj0g3v0337769, Lj4g3v3031640, Lj5g3v2245920, Lj1g3v2143310, Lj0g3v0294479, Lj6g3v2006340, Lj0g3v0307989, Lj2g3v2124320, Lj0g3v0345679, Lj0g3v0190709, Lj0g3v0350169, Lj0g3v0328499, Lj4g3v0217760, Lj0g3v0332169, Lj0g3v0361849,
Lj1g3v0318240, Lj0g3v0295899, Lj0g3v0293429, Lj0g3v0294079, Lj0g3v0308029, Lj3g3v2478790, Lj0g3v0342299, Lj4g3v2227920, Lj0g3v0341179, Lj2g3v2003000, Lj0g3v0333539, Lj0g3v0298559, Lj0g3v0294819, Lj3g3v3107600, Lj2g3v2125250, Lj0g3v0305399, Lj0g3v0323679, Lj0g3v0307949, Lj0g3v0297309, Lj0g3v0169369, Lj0g3v0327909, Lj0g3v0318389, Lj0g3v0311839, Lj5g3v2297760, Lj0g3v0359339,
Lj0g3v0358619, Lj0g3v0036189, Lj0g3v0329219, Lj0g3v0303969, Lj2g3v2659370, Lj0g3v0169359, Lj0g3v0189219, Lj1g3v1220260, Lj2g3v1988720, Lj0g3v0359899, Lj1g3v4834060, Lj0g3v0279829, Lj0g3v0291739, Lj0g3v0353519, Lj3g3v1309570, Lj0g3v0299849, Lj0g3v0083329, Lj0g3v0300299, Lj1g3v1137240, Lj1g3v4752760, Lj1g3v0117780, Lj0g3v0316329, Lj0g3v0302959, Lj0g3v0297459, Lj0g3v0026859,
Lj2g3v3102770, Lj0g3v0321649, Lj0g3v0332099, Lj0g3v0333319, Lj0g3v0364319, Lj4g3v1635350, Lj0g3v0347519, Lj2g3v2125790, Lj0g3v0072459, Lj0g3v0298309, Lj6g3v0527260, Lj0g3v0296329, Lj0g3v0331769, Lj6g3v0920250, Lj5g3v1204420, Lj2g3v3034210, Lj0g3v0299479, Lj0g3v0302089, Lj0g3v0349369, Lj0g3v0055349, Lj0g3v0347839, Lj6g3v2274710, Lj0g3v0317849, Lj0g3v0274979, Lj0g3v0363729,
Lj0g3v0345469, Lj0g3v0046739, Lj0g3v0324739, Lj2g3v1292120, Lj0g3v0347659, Lj0g3v0311979, Lj6g3v2134270, Lj0g3v0241119, Lj1g3v0128970, Lj0g3v0295619, Lj1g3v0116560, Lj0g3v0318089, Lj4g3v1388650, Lj0g3v0347829, Lj0g3v0351619, Lj0g3v0320479, Lj0g3v0341049.3, Lj0g3v0073829, Lj0g3v0300649, Lj0g3v0288959, Lj0g3v0296119, Lj3g3v2477730, Lj1g3v1147290, Lj0g3v0036199, Lj0g3v0342239,
Lj0g3v0359599, Lj0g3v0290879, Lj0g3v0250729, Lj0g3v0116949, Lj3g3v3107590, Lj4g3v2604070, Lj0g3v0325029, Lj1g3v4808810, Lj1g3v3330230, Lj0g3v0351599, Lj0g3v0311869, Lj5g3v0842420, Lj2g3v2125220, Lj0g3v0316299, Lj0g3v0332479, Lj0g3v0314649, Lj2g3v2125340, Lj0g3v0322299, Lj0g3v0318829, Lj0g3v0333629, Lj0g3v0330039, Lj1g3v2636120, Lj0g3v0352459, Lj0g3v0350889, Lj0g3v0317659,
Lj0g3v0353349, Lj2g3v2125320, Lj0g3v0341499, Lj0g3v0299549, Lj2g3v3246840, Lj0g3v0316379, Lj0g3v0328089, Lj3g3v2666460, Lj0g3v0297819, Lj0g3v0353829, Lj0g3v0313649, Lj6g3v0363810, Lj0g3v0364399, Lj0g3v0326339, Lj3g3v0394880, Lj2g3v2125760, Lj2g3v0856540, Lj0g3v0299469, Lj0g3v0304989, Lj5g3v1875230
